Organism: Brucella melitensis bv. 1 16M, genome GCF_000007125.1 (Alphaproteobacteria); 7 of 7 orthologous groups of one pathway present.

- SsuD, Pyrimidine monooxygenase RutA (COG2141; EC 1.14.99.46): BME_RS00080 (WP_002965115.1, 340 aa), BME_RS04455 (WP_004683819.1, 327 aa)
  (1) uracil + FMNH2 + NADH + O2 = (Z)-3-ureidoacrylate + FMN + NAD(+) + H2O + H(+). (2) thymine + FMNH2 + NADH + O2 = (Z)-2-methylureidoacrylate + FMN + NAD(+) + H2O + H(+)
- PncA, Ureidoacrylate amidohydrolase (COG1335; EC 3.5.1.110): BME_RS02730 (WP_002967816.1, 209 aa)
  (1) (Z)-3-ureidoacrylate + H2O + H(+) = (Z)-3-aminoacrylate + NH4(+) + CO2. (2) (Z)-2-methylureidoacrylate + H2O + H(+) = (Z)-2-methylaminoacrylate + NH4(+) + CO2
- RidA, Enamine deaminase RidA (COG0251; EC 3.5.99.10): BME_RS04095 (WP_002967716.1, 154 aa), BME_RS11550 (WP_004682439.1, 114 aa), BME_RS11685 (WP_002965659.1, 114 aa), BME_RS12820 (WP_002965893.1, 123 aa)
  (1) 2-iminobutanoate + H2O = 2-oxobutanoate + NH4(+). (2) 2-iminopropanoate + H2O = pyruvate + NH4(+)
- NfnB, Malonic semialdehyde reductase (COG0778; EC 1.1.1.298): BME_RS11390 (WP_002965598.1, 207 aa)
  3-hydroxypropanoate + NADP(+) = 3-oxopropanoate + NADPH + H(+)
- YdfG, 3-hydroxy acid dehydrogenase (COG4221; 1.1.1.298;EC 1.1.1.381): BME_RS14955 (WP_002966318.1, 242 aa)
  3-hydroxypropanoate + NADP(+) = 3-oxopropanoate + NADPH + H(+); L-allo-threonine + NADP(+) = aminoacetone + CO2 + NADPH
- RutF, NADH-flavin reductase (COG1853; EC 1.5.1.42): BME_RS03515 (WP_005968169.1, 189 aa), BME_RS04570 (WP_002964187.1, 203 aa)
  FMNH2 + NAD(+) = FMN + NADH + 2 H(+)
- UraA, Xanthine/uracil permease (COG2233): BME_RS14230 (WP_004681807.1, 426 aa)

Pathway or system: Pyrimidine degradation.
